MapMan bin: Protein translocation > nucleus > nucleocytoplasmic transport > nuclear transport receptor activities > export karyopherin (XPO7)
Species: Manihot esculenta
Database: MapMan bin assignment (MapMan store resource 540)
Identifier: 23.5.2.1.12
Parent bin: Protein translocation > nucleus > nucleocytoplasmic transport > nuclear transport receptor activities

Genes assigned to this bin (2):
- LOC110612706 (exportin-7)
- LOC110626572 (exportin-7)
